Pathway: Integrated stress response (ISR) signaling pathway - Actinomadura graeca
KEGG pathway agra04156
Organism: Actinomadura graeca (Prokaryotes > Bacteria > Actinomycetota > Actinomadura)
Derived from the reference map by orthology, which does not show that the pathway is active here.
Only part of this genome's gene assignments is listed here.
Class: Cellular Processes > Cell growth and death

Genes
AGRA3207_001138: Hsp70 family protein [K04043]
dnaK (AGRA3207_003580): molecular chaperone DnaK [K04043]
dnaK (AGRA3207_003872): molecular chaperone DnaK [K04043]
AGRA3207_005868: Hsp70 family protein [K04043]
groL (AGRA3207_004938): chaperonin GroEL [K04077; EC 5.6.1.7]
groL (AGRA3207_005355): chaperonin GroEL [K04077; EC 5.6.1.7]
htpG (AGRA3207_002320): molecular chaperone HtpG [K04079]
AGRA3207_003088: HSP90 family protein [K04079]
